Organism: Arabidopsis thaliana
Source: AraCyc 15.0
This pathway was predicted computationally in this organism.

Steps:
1. ATP + L-methionine + H2O => S-adenosyl-L-methionine + phosphate + diphosphate (EC 2.5.1.6)
   enzyme: methionine adenosyltransferase, encoded by AT2G36880.1, AT4G01850.1, AT3G17390.1; evidence: computational
   enzyme: methionine adenosyltransferase, encoded by SAM-1 (AT1G02500.1); evidence: experimental, PMID 2535470, 16365035. Note: Enzyme activity assay with crude protein extracts from stems and leaves indicated higher enzyme activity in stems. The enzyme activity pattern of S-adenosylmethionine synthetase correlates well with the gene expression pattern of sam-1[PMID 2535470].  SAM1 is regulated by S-nitrosylation, a protein posttranslational modification. In vitro studies showed that covalent binding of nitric oxide (NO) to Cys114 inhibits MAT1 activity[PMID 16365035].
2. S-adenosyl-L-methionine + a demethylated methyl donor => S-adenosyl-L-homocysteine + a methylated methyl donor + H+ (EC 2.1.1)
   no enzyme is linked to this step in the database
3. S-adenosyl-L-homocysteine + H2O => L-homocysteine + adenosine (EC 3.3.1.1)
   enzyme: adenosylhomocysteinase, encoded by AT4G13940.1; evidence: computational, experimental, PMID 15659630
   enzyme: adenosylhomocysteinase, encoded by AT3G23810.1; evidence: computational

Genes (6): MAT3, SAM-2, MTO3, SAM1, HOG1, SAHH2

This is the pathway L-methionine degradation I (to L-homocysteine)

Identifier: METHIONINE-DEG1-PWY
Pathway class: L-methionine Degradation
Evidence: computational

Summary:
Supporting evidence for this pathway in Arabidopsis thaliana col: This pathway is on the list of Ubiquitous Plant Pathways, which includes pathways that are thought to be present in all or most land plants. 

Summary from MetaCyc:

In the degradation pathway shown here, L-methionine is first metabolized toS-adenosyl-L-methionine (SAM), a compound that mediates most biological methylations. In the second reaction, the S-methyl group is transferred to other acceptors in a transmethylation step. The product, S-adenosyl-L-homocysteine, is then hydrolyzed to L-homocysteine and adenosine.

L-homocysteine is a branch point. In rats and humans approximately half of the homocysteine formed is remethylated back to methionine via two salvage pathways, one involving MONOMER-9225 (EC 2.1.1.13), and the other involving betaine-homocysteine S-methyltransferase (EC 2.1.1.5) (see L-methionine salvage from L-homocysteine).

The remainder of the homocysteine is degraded further. The first step is the condensation with serine to form L-cystathionine. cystathionine γ-lyase catalyzes cleavage of the C-γ-S bond of L-cystathionine, yielding L-cysteine, 2-oxobutanoate and ammonia in a transsulfuration reaction (see L-cysteine biosynthesis III (from L-homocysteine)) [PMID 3309559, 15539209].
